Hexose metabolism in Prevotella pectinovora

Class: Carbohydrate metabolism. Proteins placed by automatic annotation (unreviewed entries).

Member: aldose 1-epimerase (EC 5.1.3.3). Genes: ST44_05990 (A0A0D0I648), ST44_05980 (A0A0D0IUH6)
  alpha-D-glucose = beta-D-glucose [RHEA:10264]
